# Arginine and proline metabolism - Kibdelosporangium phytohabitans
KEGG pathway kphy00330
Organism: Kibdelosporangium phytohabitans (Prokaryotes > Bacteria > Actinomycetota > Kibdelosporangium)
Derived from the reference map by orthology, which does not show that the pathway is active here.
Class: Metabolism > Amino acid metabolism

[Proline metabolism (module M00972, complete in this genome)]
(1) L-Ornithine <=> L-Glutamate 5-semialdehyde. L-Ornithine + 2-Oxoglutarate <=> L-Glutamate 5-semialdehyde + L-Glutamate (R00667, EC 2.6.1.13). Catalysed by ornithine--oxo-acid transaminase: rocD (AOZ06_15050).
(2) L-Glutamate 5-semialdehyde <=> (S)-1-Pyrroline-5-carboxylate. L-Glutamate 5-semialdehyde <=> (S)-1-Pyrroline-5-carboxylate + H2O (R03314). Non-enzymatic.
(3) (S)-1-Pyrroline-5-carboxylate <=> L-Proline. L-Proline + NAD+ <=> (S)-1-Pyrroline-5-carboxylate + NADH + H+ (R01248, EC 1.5.1.2). Catalysed by pyrroline-5-carboxylate reductase: AOZ06_27740, AOZ06_50545. Alternatively: L-Proline + NADP+ <=> (S)-1-Pyrroline-5-carboxylate + NADPH + H+ (R01251, EC 1.5.1.2). Catalysed by pyrroline-5-carboxylate reductase: AOZ06_27740, AOZ06_50545.
(4) L-Proline => (S)-1-Pyrroline-5-carboxylate. L-Proline + Quinone <=> (S)-1-Pyrroline-5-carboxylate + Hydroquinone (R01253, EC 1.5.5.2). Catalysed by proline dehydrogenase: AOZ06_36075, AOZ06_50555.

[Polyamine biosynthesis, arginine => ornithine => putrescine (module M00134, complete in this genome)]
(1) L-Arginine => L-Ornithine. L-Arginine + H2O <=> L-Ornithine + Urea (R00551, EC 3.5.3.1). Catalysed by arginase: AOZ06_18300, AOZ06_39090, AOZ06_42315, AOZ06_45115. Alternatively: L-Arginine + 2 H2O <=> L-Ornithine + CO2 + 2 Ammonia (R13308, EC 3.5.3.27). Catalysed by arginine dihydrolase: AOZ06_50160.
(2) L-Ornithine => Putrescine. L-Ornithine <=> Putrescine + CO2 (R00670, EC 4.1.1.17). Catalysed by ornithine decarboxylase: AOZ06_43020.

[Proline biosynthesis, glutamate => proline (module M00015, complete in this genome)]
(1) L-Glutamate => L-Glutamyl 5-phosphate. ATP + L-Glutamate <=> ADP + L-Glutamyl 5-phosphate (R00239, EC 2.7.2.11). Catalysed by glutamate 5-kinase: AOZ06_11695.
(2) L-Glutamyl 5-phosphate => L-Glutamate 5-semialdehyde. L-Glutamate 5-semialdehyde + Orthophosphate + NADP+ <=> L-Glutamyl 5-phosphate + NADPH + H+ (R03313, EC 1.2.1.41). Catalysed by glutamate-5-semialdehyde dehydrogenase: AOZ06_09690.
(3) L-Glutamate 5-semialdehyde <=> (S)-1-Pyrroline-5-carboxylate. L-Glutamate 5-semialdehyde <=> (S)-1-Pyrroline-5-carboxylate + H2O (R03314). Non-enzymatic.
(4) (S)-1-Pyrroline-5-carboxylate <=> L-Proline. Reaction R01251 (AOZ06_27740, AOZ06_50545), as in step 3 of module M00972.

[Polyamine biosynthesis, arginine => agmatine => putrescine => spermidine (module M00133, partly present)]
(1) L-Arginine => Agmatine. L-Arginine <=> Agmatine + CO2 (R00566, EC 4.1.1.19). Catalysed by arginine decarboxylase: AOZ06_46590.
(2) Agmatine => Putrescine. Reaction R01157. No gene is listed for this step.
(3) New starting compound: S-Adenosyl-L-methionine => S-Adenosylmethioninamine. Reaction R00178. No gene is listed for this step.
(4) S-Adenosylmethioninamine + Putrescine => Spermidine. S-Adenosylmethioninamine + Putrescine <=> 5'-Methylthioadenosine + Spermidine (R01920, EC 2.5.1.16). Catalysed by spermidine synthase: AOZ06_43025.

[Further reactions]
* N4-Acetylaminobutanal => 4-Acetamidobutanoate. N4-Acetylaminobutanal + NAD+ + H2O <=> 4-Acetamidobutanoate + NADH + H+ (R05050, EC 1.2.1.3). Catalysed by aldehyde dehydrogenase (NAD+): AOZ06_11325, AOZ06_48655.
* gamma-Glutamyl-gamma-aminobutyraldehyde => 4-(L-gamma-Glutamylamino)butanoate. gamma-Glutamyl-gamma-aminobutyraldehyde + NAD+ + H2O <=> 4-(L-gamma-Glutamylamino)butanoate + NADH + H+ (R07417, EC 1.2.1.99). Catalysed by 4-(gamma-glutamylamino)butanal dehydrogenase: AOZ06_35765.
* gamma-Glutamyl-gamma-aminobutyraldehyde => 4-(L-gamma-Glutamylamino)butanoate. gamma-Glutamyl-gamma-aminobutyraldehyde + NADP+ + H2O <=> 4-(L-gamma-Glutamylamino)butanoate + NADPH + H+ (R07418, EC 1.2.1.99). Catalysed by 4-(gamma-glutamylamino)butanal dehydrogenase: AOZ06_35765.
* L-Arginine <=> Guanidinoacetate. L-Arginine + Glycine <=> L-Ornithine + Guanidinoacetate (R00565, EC 2.1.4.1). Catalysed by glycine amidinotransferase: AOZ06_16915.
* L-Glutamate 5-semialdehyde => L-Glutamate. L-Glutamate 5-semialdehyde + NADP+ + H2O <=> L-Glutamate + NADPH + H+ (R13148, EC 1.2.1.88). Catalysed by 1-pyrroline-5-carboxylate dehydrogenase: AOZ06_36080, AOZ06_47985.
* N(omega)-Hydroxyarginine => Nitric oxide. 2 N(omega)-Hydroxyarginine + Reduced flavodoxin + 2 Oxygen <=> 2 L-Citrulline + 2 Nitric oxide + Oxidized flavodoxin + 2 H2O (R11713, EC 1.14.14.47). Catalysed by nitric-oxide synthase, bacterial: AOZ06_05175, AOZ06_41055, AOZ06_46845, AOZ06_51945, AOZ06_52570.
* 4-Guanidinobutanamide => 4-Guanidinobutanoate. 4-Guanidinobutanamide + H2O <=> 4-Guanidinobutanoate + Ammonia (R03180, EC 3.5.1.4). Catalysed by amidase: AOZ06_07950, AOZ06_09355, AOZ06_09685, AOZ06_16700, AOZ06_17165, AOZ06_17685, AOZ06_29075, AOZ06_34505, amiE (AOZ06_38745).
* 4-Aminobutanoate => 4-Guanidinobutanoate. L-Arginine + 4-Aminobutanoate <=> L-Ornithine + 4-Guanidinobutanoate (R01989, EC 2.1.4.1). Catalysed by glycine amidinotransferase: AOZ06_16915.
* L-Arginine => N(omega)-Hydroxyarginine. 2 L-Arginine + 2 Reduced flavodoxin + 2 Oxygen <=> 2 N(omega)-Hydroxyarginine + 2 Oxidized flavodoxin + 2 H2O (R11712, EC 1.14.14.47). Catalysed by nitric-oxide synthase, bacterial: AOZ06_05175, AOZ06_41055, AOZ06_46845, AOZ06_51945, AOZ06_52570.
* 4-Aminobutyraldehyde => 4-Aminobutanoate. 4-Aminobutyraldehyde + NADP+ + H2O <=> 4-Aminobutanoate + NADPH + H+ (R01986, EC 1.2.1.3). Catalysed by aldehyde dehydrogenase (NAD+): AOZ06_11325, AOZ06_48655.
* 4-Aminobutyraldehyde => 4-Aminobutanoate. 4-Aminobutyraldehyde + NAD+ + H2O <=> 4-Aminobutanoate + NADH + H+ (R02549, EC 1.2.1.3). Catalysed by aldehyde dehydrogenase (NAD+): AOZ06_11325, AOZ06_48655.
* Putrescine => N-Acetylputrescine. Acetyl-CoA + Putrescine <=> CoA + N-Acetylputrescine (R01154, EC 2.3.1.57). Catalysed by diamine N-acetyltransferase: AOZ06_21280.
* Putrescine => 4-Aminobutyraldehyde. Putrescine + Pyruvate <=> 4-Aminobutyraldehyde + L-Alanine (R08714, EC 2.6.1.113). Catalysed by putrescine---pyruvate transaminase: AOZ06_47340.
* Creatinine <=> Creatine. Creatinine + H2O <=> Creatine (R01884, EC 3.5.2.10). Catalysed by creatinine amidohydrolase: AOZ06_33180.
* Creatinine => N-Methylhydantoin. Creatinine + H2O <=> N-Methylhydantoin + Ammonia (R02922, EC 3.5.4.21). Catalysed by cytosine/creatinine deaminase: AOZ06_47455.
* L-Glutamate 5-semialdehyde => L-Glutamate. L-Glutamate 5-semialdehyde + NAD+ + H2O <=> L-Glutamate + NADH + H+ (R00245, EC 1.2.1.88). Catalysed by 1-pyrroline-5-carboxylate dehydrogenase: AOZ06_36080, AOZ06_47985.
* (S)-1-Pyrroline-5-carboxylate => L-Glutamate. (S)-1-Pyrroline-5-carboxylate + NAD+ + 2 H2O <=> L-Glutamate + NADH + H+ (R00707, EC 1.2.1.88). Catalysed by 1-pyrroline-5-carboxylate dehydrogenase: AOZ06_36080, AOZ06_47985.
* L-1-Pyrroline-3-hydroxy-5-carboxylate => Hydroxyproline. Hydroxyproline + NAD+ <=> L-1-Pyrroline-3-hydroxy-5-carboxylate + NADH + H+ (R03291, EC 1.5.1.2). Catalysed by pyrroline-5-carboxylate reductase: AOZ06_27740, AOZ06_50545.
* L-1-Pyrroline-3-hydroxy-5-carboxylate => Hydroxyproline. Hydroxyproline + NADP+ <=> L-1-Pyrroline-3-hydroxy-5-carboxylate + NADPH + H+ (R03293, EC 1.5.1.2). Catalysed by pyrroline-5-carboxylate reductase: AOZ06_27740, AOZ06_50545.
* L-4-Hydroxyglutamate semialdehyde => L-erythro-4-Hydroxyglutamate. L-erythro-4-Hydroxyglutamate + NADH + H+ <=> L-4-Hydroxyglutamate semialdehyde + NAD+ + H2O (R05051, EC 1.2.1.88). Catalysed by 1-pyrroline-5-carboxylate dehydrogenase: AOZ06_36080, AOZ06_47985.
* L-erythro-4-Hydroxyglutamate => (4R)-4-Hydroxy-2-oxoglutarate. L-erythro-4-Hydroxyglutamate + 2-Oxoglutarate <=> (4R)-4-Hydroxy-2-oxoglutarate + L-Glutamate (R05052, EC 2.6.1.1). Catalysed by aspartate aminotransferase: AOZ06_20945, AOZ06_50065.
* L-1-Pyrroline-3-hydroxy-5-carboxylate => L-erythro-4-Hydroxyglutamate. L-1-Pyrroline-3-hydroxy-5-carboxylate + NAD+ + 2 H2O <=> L-erythro-4-Hydroxyglutamate + NADH + H+ (R04444, EC 1.2.1.88). Catalysed by 1-pyrroline-5-carboxylate dehydrogenase: AOZ06_36080, AOZ06_47985.
* L-1-Pyrroline-3-hydroxy-5-carboxylate => L-erythro-4-Hydroxyglutamate. L-1-Pyrroline-3-hydroxy-5-carboxylate + NADP+ + 2 H2O <=> L-erythro-4-Hydroxyglutamate + NADPH + H+ (R04445, EC 1.2.1.88). Catalysed by 1-pyrroline-5-carboxylate dehydrogenase: AOZ06_36080, AOZ06_47985.
* L-Proline <=> D-Proline (R01255, EC 5.1.1.4). Catalysed by proline racemase: AOZ06_09410.
* Peptide => L-Proline. Peptide + H2O <=> L-Proline + Peptide (R00135, EC 3.4.11.5). Catalysed by proline iminopeptidase: AOZ06_07510, AOZ06_11085.

[Other genes on the map]
* AOZ06_36610: agmatinase [K25365; EC 3.5.3.7, 3.5.3.10]

[Modules complete in this genome]
* Polyamine biosynthesis, arginine => ornithine => putrescine (M00134)
* Proline biosynthesis, glutamate => proline (M00015)
* Proline degradation, proline => glutamate (M00970)
* Proline metabolism (M00972)
